Predicted complex CDC42SE2-NEU3-RHOQ
Organism: Homo sapiens
Complex Portal accession: CPX-19168

Components:
- RHOQ (Rho-related GTP-binding protein RhoQ, UniProt P17081)
- CDC42SE2 (CDC42 small effector protein 2, UniProt Q9NRR3)
- NEU3 (Sialidase-3, UniProt Q9UQ49)

hu.MAP: huMAP3_12250.1
Evidence: machine learning method evidence used in automatic assertion (ECO:0008004)